Pentose phosphate pathway - Klebsiella quasipneumoniae
KEGG pathway kqu00030
Organism: Klebsiella quasipneumoniae (Prokaryotes > Bacteria > Enterobacteria > Klebsiella)
Genes are placed on KEGG's reference pathway by orthology. The organism may not use every step.
Class: Metabolism > Carbohydrate metabolism

The pentose phosphate pathway is a process of glucose turnover that produces NADPH as reducing equivalents and pentoses as essential parts of nucleotides. There are two different phases in the pathway. One is irreversible oxidative phase in which glucose-6P is converted to ribulose-5P by oxidative decarboxylation, and NADPH is generated. The other is reversible non-oxidative phase in which phosphorylated sugars are interconverted to generate xylulose-5P, ribulose-5P, and ribose-5P. Phosphoribosyl pyrophosphate (PRPP) formed from ribose-5P is an activated compound used in the biosynthesis of histidine and purine/pyrimidine nucleotides. This pathway map also shows the Entner-Doudoroff pathway where 6-P-gluconate is dehydrated and then cleaved into pyruvate and glyceraldehyde-3P.

Pentose phosphate pathway (Pentose phosphate cycle) (module M00004, complete in this genome)
Step 1: beta-D-Glucose 6-phosphate => D-Glucono-1,5-lactone 6-phosphate. beta-D-Glucose 6-phosphate + NADP+ <=> D-Glucono-1,5-lactone 6-phosphate + NADPH + H+ (R02736, EC 1.1.1.363, 1.1.1.49). Catalysed by glucose-6-phosphate 1-dehydrogenase: AVR78_20935. Alternatively: beta-D-Glucose 6-phosphate + NAD+ <=> D-Glucono-1,5-lactone 6-phosphate + NADH + H+ (R10907, EC 1.1.1.363). Catalysed by glucose-6-phosphate 1-dehydrogenase: AVR78_20935.
Step 2: D-Glucono-1,5-lactone 6-phosphate => 6-Phospho-D-gluconate. D-Glucono-1,5-lactone 6-phosphate + H2O <=> 6-Phospho-D-gluconate (R02035, EC 3.1.1.31). Catalysed by 6-phosphogluconolactonase: AVR78_12585, AVR78_07120.
Step 3: 6-Phospho-D-gluconate => D-Ribulose 5-phosphate. 6-Phospho-D-gluconate + NADP+ <=> D-Ribulose 5-phosphate + CO2 + NADPH + H+ (R01528, EC 1.1.1.44). Catalysed by 6-phosphogluconate dehydrogenase: AVR78_21745. Alternatively: 6-Phospho-D-gluconate + NAD+ <=> D-Ribulose 5-phosphate + CO2 + NADH + H+ (R10221, EC 1.1.1.343). Catalysed by 6-phosphogluconate dehydrogenase: AVR78_21745.
Step 4: D-Ribulose 5-phosphate <=> D-Xylulose 5-phosphate (R01529, EC 5.1.3.1). Catalysed by ribulose-phosphate 3-epimerase: AVR78_02630.
Step 5: From the product of step 3: D-Ribulose 5-phosphate <=> D-Ribose 5-phosphate. D-Ribose 5-phosphate <=> D-Ribulose 5-phosphate (R01056, EC 5.3.1.6). Catalysed by ribose 5-phosphate isomerase A: AVR78_00610; ribose 5-phosphate isomerase B: AVR78_14685.
Step 6: D-Ribose 5-phosphate + D-Xylulose 5-phosphate <=> Sedoheptulose 7-phosphate + D-Glyceraldehyde 3-phosphate. Sedoheptulose 7-phosphate + D-Glyceraldehyde 3-phosphate <=> D-Ribose 5-phosphate + D-Xylulose 5-phosphate (R01641, EC 2.2.1.1). Catalysed by transketolase: AVR78_12855, AVR78_12860, AVR78_14695, AVR78_23585, AVR78_00655, AVR78_11630, AVR78_11635.
Step 7: Sedoheptulose 7-phosphate + D-Glyceraldehyde 3-phosphate <=> D-Erythrose 4-phosphate + D-Fructose 6-phosphate (R08575, EC 2.2.1.2). Catalysed by transaldolase: AVR78_14690, AVR78_23580, AVR78_08235.
Step 8: D-Erythrose 4-phosphate + D-Xylulose 5-phosphate <=> D-Fructose 6-phosphate + D-Glyceraldehyde 3-phosphate. D-Fructose 6-phosphate + D-Glyceraldehyde 3-phosphate <=> D-Erythrose 4-phosphate + D-Xylulose 5-phosphate (R01067, EC 2.2.1.1). Catalysed by transketolase: AVR78_12855, AVR78_12860, AVR78_14695, AVR78_23585, AVR78_00655, AVR78_11630, AVR78_11635.
Step 9: D-Fructose 6-phosphate <=> alpha-D-Glucose 6-phosphate. alpha-D-Glucose 6-phosphate <=> D-Fructose 6-phosphate (R13199, EC 5.3.1.9). Catalysed by glucose-6-phosphate isomerase: AVR78_05930.
Step 10: alpha-D-Glucose 6-phosphate <=> beta-D-Glucose 6-phosphate (R02739, EC 5.3.1.9). Catalysed by glucose-6-phosphate isomerase: AVR78_05930.

Entner-Doudoroff pathway, glucose-6P => glyceraldehyde-3P + pyruvate (module M00008, complete in this genome)
Step 1: beta-D-Glucose 6-phosphate => D-Glucono-1,5-lactone 6-phosphate. Reaction R02736 (AVR78_20935), as in step 1 of module M00004.
Step 2: D-Glucono-1,5-lactone 6-phosphate => 6-Phospho-D-gluconate. Reaction R02035 (AVR78_12585, AVR78_07120), as in step 2 of module M00004.
Step 3: 6-Phospho-D-gluconate => 2-Dehydro-3-deoxy-6-phospho-D-gluconate. 6-Phospho-D-gluconate <=> 2-Dehydro-3-deoxy-6-phospho-D-gluconate + H2O (R02036, EC 4.2.1.12). Catalysed by phosphogluconate dehydratase: AVR78_20930.
Step 4: 2-Dehydro-3-deoxy-6-phospho-D-gluconate <=> D-Glyceraldehyde 3-phosphate + Pyruvate (R05605, EC 4.1.2.14). Catalysed by 2-dehydro-3-deoxyphosphogluconate aldolase / (4S)-4-hydroxy-2-oxoglutarate aldolase: AVR78_20925.

Formaldehyde assimilation, ribulose monophosphate pathway (module M00345, partly present)
Step 1: D-Ribulose 5-phosphate + Formaldehyde <=> D-arabino-Hex-3-ulose 6-phosphate. Reaction R05338. No gene is listed for this step.
Step 2: D-arabino-Hex-3-ulose 6-phosphate <=> D-Fructose 6-phosphate. Reaction R05339. No gene is listed for this step.
Step 3: D-Fructose 6-phosphate => D-Fructose 1,6-bisphosphate. ATP + D-Fructose 6-phosphate <=> ADP + D-Fructose 1,6-bisphosphate (R00756, EC 2.7.1.11). Catalysed by 6-phosphofructokinase 1: AVR78_04810, AVR78_04970; 6-phosphofructokinase 2: AVR78_20020.
Step 4: D-Fructose 1,6-bisphosphate <=> D-Glyceraldehyde 3-phosphate. D-Fructose 1,6-bisphosphate <=> Glycerone phosphate + D-Glyceraldehyde 3-phosphate (R01068, EC 4.1.2.13). Catalysed by fructose-bisphosphate aldolase, class II: AVR78_00640, AVR78_04825, AVR78_10105; fructose-bisphosphate aldolase, class I: AVR78_21980.

Further reactions
* D-Ribose 5-phosphate <=> 5-Phospho-alpha-D-ribose 1-diphosphate. ATP + D-Ribose 5-phosphate <=> AMP + 5-Phospho-alpha-D-ribose 1-diphosphate (R01049, EC 2.7.6.1). Catalysed by ribose-phosphate pyrophosphokinase: AVR78_20330.
* 2-Dehydro-3-deoxy-D-gluconate => 2-Dehydro-3-deoxy-6-phospho-D-gluconate. ATP + 2-Dehydro-3-deoxy-D-gluconate <=> ADP + 2-Dehydro-3-deoxy-6-phospho-D-gluconate (R01541, EC 2.7.1.45). Catalysed by 2-dehydro-3-deoxygluconokinase: AVR78_03265, AVR78_03465.
* D-Fructose 1,6-bisphosphate => D-Fructose 6-phosphate. D-Fructose 1,6-bisphosphate + H2O <=> D-Fructose 6-phosphate + Orthophosphate (R00762, EC 3.1.3.11). Catalysed by fructose-1,6-bisphosphatase II: AVR78_03885; fructose-1,6-bisphosphatase I: AVR78_07040.
* alpha-D-Glucose 6-phosphate <=> beta-D-Fructose 6-phosphate (R02740, EC 5.3.1.9). Catalysed by glucose-6-phosphate isomerase: AVR78_05930.
* D-Gluconic acid => 6-Phospho-D-gluconate. ATP + D-Gluconic acid <=> ADP + 6-Phospho-D-gluconate (R01737, EC 2.7.1.12). Catalysed by gluconokinase: AVR78_02855.
* D-Gluconic acid <=> 2-Keto-D-gluconic acid. D-Gluconic acid + NADP+ <=> 2-Keto-D-gluconic acid + NADPH + H+ (R01739, EC 1.1.1.215). Catalysed by glyoxylate/hydroxypyruvate/2-ketogluconate reductase: AVR78_03475.
* D-Gluconic acid => 2-Keto-D-gluconic acid. D-Gluconic acid + FAD <=> 2-Keto-D-gluconic acid + FADH2 (R01741, EC 1.1.99.3). Catalysed by gluconate 2-dehydrogenase alpha chain: AVR78_19485; gluconate 2-dehydrogenase gamma chain: AVR78_19490.
* D-Glycerate => 2-Phospho-D-glycerate. D-Glycerate + ATP <=> 2-Phospho-D-glycerate + ADP (R08572, EC 2.7.1.165). Catalysed by glycerate 2-kinase: AVR78_15675.
* D-Ribose <=> D-Ribose 5-phosphate. ATP + D-Ribose <=> ADP + D-Ribose 5-phosphate (R01051, EC 2.7.1.15). Catalysed by ribokinase: AVR78_04635.
* alpha-D-Ribose 1-phosphate <=> D-Ribose 5-phosphate (R01057, EC 5.4.2.2, 5.4.2.7). Catalysed by phosphoglucomutase: AVR78_12255; phosphopentomutase: AVR78_08110.
* 2-Deoxy-D-ribose 1-phosphate <=> 2-Deoxy-D-ribose 5-phosphate (R02749, EC 5.4.2.7). Catalysed by phosphopentomutase: AVR78_08110.
* 2-Deoxy-D-ribose 5-phosphate <=> D-Glyceraldehyde 3-phosphate. 2-Deoxy-D-ribose 5-phosphate <=> D-Glyceraldehyde 3-phosphate + Acetaldehyde (R01066, EC 4.1.2.4). Catalysed by deoxyribose-phosphate aldolase: AVR78_08100.
* Deoxyribose <=> 2-Deoxy-D-ribose 5-phosphate. 2-Deoxy-D-ribose 5-phosphate + ADP <=> Deoxyribose + ATP (R02750, EC 2.7.1.15). Catalysed by ribokinase: AVR78_04635.
* D-Glucose => D-Glucono-1,5-lactone. D-Glucose + Ubiquinone <=> D-Glucono-1,5-lactone + Ubiquinol (R06620, EC 1.1.5.2). Catalysed by quinoprotein glucose dehydrogenase: AVR78_08890.
* D-Ribose 1,5-bisphosphate => 5-Phospho-alpha-D-ribose 1-diphosphate. D-Ribose 1,5-bisphosphate + ATP <=> 5-Phospho-alpha-D-ribose 1-diphosphate + ADP (R06836, EC 2.7.4.23). Catalysed by ribose 1,5-bisphosphokinase: AVR78_06355.

Compounds on the reference map, across all species
Pyruvate; D-Glucose; D-Fructose 6-phosphate; D-Ribose 5-phosphate; D-Glyceraldehyde 3-phosphate; 5-Phospho-alpha-D-ribose 1-diphosphate; D-Ribose; 3-Phospho-D-glycerate; D-Glucono-1,5-lactone; D-Ribulose 5-phosphate; 2-Dehydro-3-deoxy-D-gluconate; beta-D-Glucose; D-Xylulose 5-phosphate; D-Gluconic acid; D-Glycerate; D-Erythrose 4-phosphate; 6-Phospho-D-gluconate; D-Fructose 1,6-bisphosphate; D-Glyceraldehyde; alpha-D-Ribose 1-phosphate; 2-Phospho-D-glycerate; alpha-D-Glucose 6-phosphate; 2-Deoxy-D-ribose 1-phosphate; 2-Deoxy-D-ribose 5-phosphate; D-Ribose 1,5-bisphosphate; beta-D-Glucose 6-phosphate; D-Ribulose 1,5-bisphosphate; 6-Phospho-2-dehydro-D-gluconate; D-Glucono-1,5-lactone 6-phosphate; Deoxyribose; Sedoheptulose; 2-Amino-2-deoxy-D-gluconate; 2-Dehydro-3-deoxy-6-phospho-D-gluconate; Sedoheptulose 7-phosphate; D-arabino-Hex-3-ulose 6-phosphate; 2-Keto-D-gluconic acid; D-Glucosaminate-6-phosphate

Modules complete in this genome
* Glucuronate degradation, glucuronate => pyruvate + glyceraldehyde-3P (M00061)
* Pentose phosphate pathway (Pentose phosphate cycle) (M00004)
* PRPP biosynthesis, ribose-5P => PRPP (M00005)
* Pentose phosphate pathway, oxidative phase, glucose-6P => ribulose-5P (M00006)
* Pentose phosphate pathway, non-oxidative phase, fructose-6P => ribose-5P (M00007)
* Entner-Doudoroff pathway, glucose-6P => glyceraldehyde-3P + pyruvate (M00008)
* Galacturonate degradation, bacteria, galacturonate => pyruvate + glyceraldehyde-3P (M00631)

Related pathways
* Glycolysis / Gluconeogenesis; Pentose and glucuronate interconversions; Galactose metabolism; Purine metabolism; Pyrimidine metabolism; Histidine metabolism; Glyoxylate and dicarboxylate metabolism; Vitamin B6 metabolism
